EMBL GEMs Amycolatopsis marina CGMCC 4 3568: Nitrogen metabolism
Organism: Amycolatopsis marina CGMCC 4 3568
7 reactions and 9 genes.
The model file names no subsystems; reactions are grouped by the subsystem or pathway that their identifiers have in BiGG, VMH, KEGG or MetaCyc, so a group may be only a fragment of its pathway.

1. Allantoinase, EC 3.5.2.5
   Allantoin + H2O => Allantoate + H+  (cytosol)
   Genes: WP_091670082.1 or WP_091675106.1 or WP_091678501.1

2. GLYCL 2, EC 2.1.2.10
   CO2 + 5,10-Methylenetetrahydrofolate + NADH + Ammonium => Glycine + NAD+ + 5,6,7,8-Tetrahydrofolate  (cytosol)
   Genes: WP_091669884.1

3. Carboxylic acid dissociation
   CO2 + H2O <=> Carbonic acid  (cytosol)
   Genes: WP_091674100.1

4. Nitric oxide dioxygenase, EC 1.14.12.17
   NADH + 2 Nitric oxide + 2 O2 => H+ + NAD+ + 2 Nitrate  (cytosol)
   Genes: WP_091668374.1 or WP_091668380.1 or WP_091677741.1

5. Ferredoxin-nitrate reductase, EC 1.7.7.2
   2 H+ + Nitrate + 2 Reduced ferredoxin => H2O + Nitrite + 2 Oxidized ferredoxin  (cytosol)
   Genes: WP_091677950.1

6. Nitric oxide dioxygenase, EC 1.14.12.17
   NADPH + 2 Nitric oxide + 2 O2 => H+ + NADP+ + 2 Nitrate  (cytosol)
   Genes: WP_091668374.1 or WP_091668380.1 or WP_091677741.1

7. Ureidoglycolate hydrolase, EC 3.5.3.19
   2 H+ + H2O + (-)-Ureidoglycolate => CO2 + Glyoxylate + 2 Ammonium  (cytosol)